Phenylalanine, tyrosine and tryptophan biosynthesis - Geomonas oryzisoli
KEGG pathway ger00400
Organism: Geomonas oryzisoli (Prokaryotes > Bacteria > Thermodesulfobacteriota > Geomonas)
Projected from a reference pathway through KEGG orthologs, so not all of it need apply to this organism.
Only part of this genome's gene assignments is listed here.
Class: Metabolism > Amino acid metabolism

Shikimate pathway, phosphoenolpyruvate + erythrose-4P => chorismate (module M00022, complete in this genome):
Step 1: Phosphoenolpyruvate + D-Erythrose 4-phosphate => 2-Dehydro-3-deoxy-D-arabino-heptonate 7-phosphate. Phosphoenolpyruvate + D-Erythrose 4-phosphate + H2O <=> 2-Dehydro-3-deoxy-D-arabino-heptonate 7-phosphate + Orthophosphate (R01826, EC 2.5.1.54). Catalysed by 3-deoxy-7-phosphoheptulonate synthase: KP004_07165, KP004_08715; 3-deoxy-7-phosphoheptulonate synthase: aroF (KP004_17095).
Step 2: 2-Dehydro-3-deoxy-D-arabino-heptonate 7-phosphate => 3-Dehydroquinate. 2-Dehydro-3-deoxy-D-arabino-heptonate 7-phosphate <=> 3-Dehydroquinate + Orthophosphate (R03083, EC 4.2.3.4). Catalysed by 3-dehydroquinate synthase: aroB (KP004_12350).
Step 3: 3-Dehydroquinate <=> 3-Dehydroshikimate. 3-Dehydroquinate <=> 3-Dehydroshikimate + H2O (R03084, EC 4.2.1.10). Catalysed by 3-dehydroquinate dehydratase II: aroQ (KP004_12335).
Step 4: 3-Dehydroshikimate <=> Shikimate. Shikimate + NADP+ <=> 3-Dehydroshikimate + NADPH + H+ (R02413, EC 1.1.1.25). Catalysed by shikimate dehydrogenase: KP004_07695.
Step 5: Shikimate => Shikimate 3-phosphate. ATP + Shikimate <=> ADP + Shikimate 3-phosphate (R02412, EC 2.7.1.71). Catalysed by shikimate kinase: KP004_12355, KP004_20655.
Step 6: Shikimate 3-phosphate <=> 5-O-(1-Carboxyvinyl)-3-phosphoshikimate. Phosphoenolpyruvate + Shikimate 3-phosphate <=> Orthophosphate + 5-O-(1-Carboxyvinyl)-3-phosphoshikimate (R03460, EC 2.5.1.19). Catalysed by 3-phosphoshikimate 1-carboxyvinyltransferase: aroA (KP004_04235).
Step 7: 5-O-(1-Carboxyvinyl)-3-phosphoshikimate => Chorismate. 5-O-(1-Carboxyvinyl)-3-phosphoshikimate <=> Chorismate + Orthophosphate (R01714, EC 4.2.3.5). Catalysed by chorismate synthase: aroC (KP004_12360), aroC (KP004_16150).

Tryptophan biosynthesis, chorismate => tryptophan (module M00023, complete in this genome):
Step 1: Chorismate => Anthranilate. Chorismate + Ammonia <=> Anthranilate + Pyruvate + H2O (R00985, EC 4.1.3.27). Catalysed by anthranilate synthase component I: trpE (KP004_08665); anthranilate synthase component II: KP004_08685. Alternatively: Chorismate + L-Glutamine <=> Anthranilate + Pyruvate + L-Glutamate (R00986, EC 4.1.3.27). Catalysed by anthranilate synthase component I: trpE; anthranilate synthase component II: KP004_08685.
Step 2: Anthranilate <=> N-(5-Phospho-D-ribosyl)anthranilate. N-(5-Phospho-D-ribosyl)anthranilate + Diphosphate <=> Anthranilate + 5-Phospho-alpha-D-ribose 1-diphosphate (R01073, EC 2.4.2.18). Catalysed by anthranilate phosphoribosyltransferase: trpD (KP004_08690).
Step 3: N-(5-Phospho-D-ribosyl)anthranilate <=> 1-(2-Carboxyphenylamino)-1-deoxy-D-ribulose 5-phosphate (R03509, EC 5.3.1.24). Catalysed by phosphoribosylanthranilate isomerase: KP004_08705.
Step 4: 1-(2-Carboxyphenylamino)-1-deoxy-D-ribulose 5-phosphate <=> Indoleglycerol phosphate. 1-(2-Carboxyphenylamino)-1-deoxy-D-ribulose 5-phosphate <=> Indoleglycerol phosphate + CO2 + H2O (R03508, EC 4.1.1.48). Catalysed by indole-3-glycerol phosphate synthase: trpC (KP004_08695).
Step 5: Indoleglycerol phosphate <=> L-Tryptophan. L-Serine + Indoleglycerol phosphate <=> L-Tryptophan + D-Glyceraldehyde 3-phosphate + H2O (R02722, EC 4.2.1.20). Catalysed by tryptophan synthase alpha chain: trpA (KP004_03775); tryptophan synthase beta chain: trpB (KP004_03905); tryptophan synthase beta chain: KP004_08700.

Phenylalanine biosynthesis, chorismate => phenylpyruvate => phenylalanine (module M00024, partly present):
Step 1: Chorismate <=> Prephenate (R01715, EC 5.4.99.5). Catalysed by chorismate mutase: KP004_11300; chorismate mutase / prephenate dehydratase: pheA (KP004_04225).
Step 2: Prephenate => Phenylpyruvate. Prephenate <=> Phenylpyruvate + H2O + CO2 (R01373, EC 4.2.1.51). Catalysed by chorismate mutase / prephenate dehydratase: pheA.
Step 3: Phenylpyruvate <=> L-Phenylalanine. L-Phenylalanine + 2-Oxoglutarate <=> Phenylpyruvate + L-Glutamate (R00694, EC 2.6.1.1, 2.6.1.9). Catalysed by histidinol-phosphate aminotransferase: hisC (KP004_17915); aspartate aminotransferase: KP004_04105.

Tyrosine biosynthesis, chorismate => HPP => tyrosine (module M00025, partly present):
Step 1: Chorismate <=> Prephenate. Reaction R01715 (KP004_11300, pheA), as in step 1 of module M00024.
Step 2: Prephenate <=> 3-(4-Hydroxyphenyl)pyruvate. Prephenate + NAD+ <=> 3-(4-Hydroxyphenyl)pyruvate + CO2 + NADH + H+ (R01728, EC 1.3.1.12). Catalysed by prephenate dehydrogenase: KP004_04230.
Step 3: 3-(4-Hydroxyphenyl)pyruvate <=> L-Tyrosine. L-Tyrosine + 2-Oxoglutarate <=> 3-(4-Hydroxyphenyl)pyruvate + L-Glutamate (R00734, EC 2.6.1.1, 2.6.1.9). Catalysed by histidinol-phosphate aminotransferase: hisC; aspartate aminotransferase: KP004_04105.

Further reactions:
* L-Arogenate => L-Phenylalanine. L-Arogenate <=> L-Phenylalanine + H2O + CO2 (R00691, EC 4.2.1.51). Catalysed by chorismate mutase / prephenate dehydratase: pheA.
* Indoleglycerol phosphate <=> Indole. Indoleglycerol phosphate <=> Indole + D-Glyceraldehyde 3-phosphate (R02340, EC 4.2.1.20). Catalysed by tryptophan synthase alpha chain: trpA; tryptophan synthase beta chain: trpB; tryptophan synthase beta chain: KP004_08700.
* Indole => L-Tryptophan. L-Serine + Indole <=> L-Tryptophan + H2O (R00674, EC 4.2.1.20). Catalysed by tryptophan synthase alpha chain: trpA; tryptophan synthase beta chain: trpB; tryptophan synthase beta chain: KP004_08700.

Modules complete in this genome:
* Shikimate pathway, phosphoenolpyruvate + erythrose-4P => chorismate (M00022)
* Tryptophan biosynthesis, chorismate => tryptophan (M00023)
